Pathway: RNA degradation - Celeribacter indicus
KEGG pathway cid03018
Organism: Celeribacter indicus (Prokaryotes > Bacteria > Alphaproteobacteria > Celeribacter)
Genes are placed on KEGG's reference pathway by orthology. The organism may not use every step.
Class: Genetic Information Processing > Folding, sorting and degradation

Genes:
P73_0055: RNA pyrophosphohydrolase [K08311; EC 3.6.1.-]
P73_1743: ribonuclease E [K08300; EC 3.1.26.12]
eno (P73_1718): enolase [K01689; EC 4.2.1.11]
P73_0428: polynucleotide phosphorylase/polyadenylase [K00962; EC 2.7.7.8]
P73_3610: putative ATP-dependent RNA helicase [K11927; EC 5.6.2.7]
P73_2792: putative ATP-dependent RNA helicase [K11927; EC 5.6.2.7]
P73_0053: ribonuclease R [K12573; EC 3.1.13.1]
P73_4222: DEAD/DEAH box helicase [K05592; EC 5.6.2.7]
P73_0031: ATP-dependent DNA helicase RecQ [K03654; EC 5.6.2.4]
rho (P73_0209): transcription termination factor Rho [K03628]
P73_3426: ribonuclease [K12574; EC 3.1.-.-]
dnaK (P73_0269): molecular chaperone DnaK [K04043]
groEL (P73_3631): chaperonin GroEL [K04077; EC 5.6.1.7]
hfq (P73_2250): RNA-binding protein Hfq [K03666]
P73_2220: hypothetical protein [K22468; EC 2.7.4.34]
P73_3518: hypothetical protein [K22468; EC 2.7.4.34]
P73_3352: hypothetical protein [K22468; EC 2.7.4.34]
P73_0242: tRNA-nucleotidyltransferase [K00970; EC 2.7.7.19]
